A KEGG organism pathway
Organism: Granulibacter bethesdensis NIH3.1 (Prokaryotes > Bacteria > Alphaproteobacteria > Granulibacter)
The steps and any description are KEGG's general ones. This genome's genes are matched to them by orthology.

Reaction sequence 1:
1) UDP-glucose => UDP-glucuronate. UDP-glucose + H2O + 2 NAD+ <=> UDP-glucuronate + 2 NADH + 2 H+ (R00286, EC 1.1.1.22). Catalysed by UDPglucose 6-dehydrogenase: GbCGDNIH3_2221.
2) UDP-glucuronate <=> UDP-D-galacturonate (R01385, EC 5.1.3.6). Catalysed by UDP-glucuronate 4-epimerase: GbCGDNIH3_0736.

Compounds on the reference map, across all species:
Pyruvate; 2-Oxoglutarate; UDP-glucose; Ascorbate; GDP-mannose; myo-Inositol; UDP-glucuronate; D-Glucuronate; D-Arabinose; D-Xylulose 5-phosphate; L-Arabinose; D-Galacturonate; 2,5-Dioxopentanoate; L-Arabinonate; D-Tagaturonate; UDP-D-galacturonate; 3-Dehydro-L-gulonate; D-Arabinono-1,4-lactone; 5-Dehydro-4-deoxy-D-glucarate; 2-Dehydro-3-deoxy-L-arabinonate; L-Gulonate; D-Glucarate; D-Arabinonate; D-Galactarate; L-Gulono-1,4-lactone; Monodehydroascorbate; L-Ribulose 5-phosphate; L-Arabinono-1,4-lactone; L-Galactono-1,4-lactone; 2-Hydroxy-3-oxopropanoate; Threonate; L-Galactose; GDP-L-galactose; D-Glucuronolactone; beta-D-Glucuronoside; 3-Dehydro-L-threonate; L-xylo-Hexulonolactone; L-Xylulose 5-phosphate; 2-Dehydro-3-deoxy-D-xylonate; 2-Dehydro-3-deoxy-D-glucarate; 1-Phospho-alpha-D-galacturonate; (4R,5S)-4,5,6-Trihydroxy-2,3-dioxohexanoate; D-Glucuronate 1-phosphate; L-Xylonate; L-Lyxonate; Dehydroascorbate; Dehydro-D-arabinono-1,4-lactone; 3-Dehydro-L-gulonate 6-phosphate; L-Gulose; L-Gulose 1-phosphate; GDP-L-gulose; beta-L-Galactose 1-phosphate; L-Galactonate; L-Ascorbate 6-phosphate; D-Galactaro-1,5-lactone; D-Galactaro-1,4-lactone; L-Galactono-1,5-lactone

Name of this pathway: Ascorbate and aldarate metabolism - Granulibacter bethesdensis NIH3.1
KEGG pathway gbc00053
Class: Metabolism > Carbohydrate metabolism

Modules complete in this genome:
- UDP-GlcA/GalA biosynthesis, UDP-Glc => UDP-GlcA => UDP-GalA (M00999)

Related pathways:
- Citrate cycle (TCA cycle); Pentose and glucuronate interconversions; Fructose and mannose metabolism; Amino sugar and nucleotide sugar metabolism; Glyoxylate and dicarboxylate metabolism
